AGORA2 Micromonospora aurantiaca ATCC 27029, a genome-scale metabolic model of Micromonospora aurantiaca ATCC 27029: subsystems with one or two reactions
Reactions are grouped by the subsystem they have in other AGORA2 strains.

Aminobenzoate degradation
1. 4 hydroxybenzoate carboxy lyase phenol forming
   4-hydroxybenzoate + proton <-> Carbon dioxide + Phenol  (cytoplasm)
   Genes: g.2745.peg.4648

Methane metabolism
1. 6-phospho-3-hexuloisomerase, EC 5.3.1.27
   D-arabino-6-Phospho-hex-3-ulose <-> D-Fructose 6-phosphate  (cytoplasm)
   Genes: g.2745.peg.4042
2. 5,10-Methylenetetrahydromethanopterin:coenzyme-F420 oxidoreductase, EC 1.5.98.2
   Reduced coenzyme F420 + 5,10-Methylenetetrahydromethanopterin <-> Coenzyme F420 + 5-Methyl-5,6,7,8-tetrahydromethanopterin  (cytoplasm)
   Genes: g.2745.peg.3712

Oxidative phosphorylation
1. Cytochrome Cbb3 oxidase (Ubiquinol), EC 1.10.3.10
   4 proton [cytoplasm] + 0.5 O2 [cytoplasm] + Ubiquinol-8 [cytoplasm] -> Water [cytoplasm] + 4 proton [extracellular] + Ubiquinone-8 [cytoplasm]
   Genes: 644283.3.32_6.peg or 644283.3.4316_7.peg or 644283.3.4322_8.peg or 644283.3.4323_5.peg or 644283.3.5226_6.peg
2. Inorganic Diphosphatase, EC 3.6.1.1
   Water + Diphosphate -> proton + 2 hydrogenphosphate  (cytoplasm)
   Genes: g.2745.peg.5089

Drug metabolism
1. Cytidine Deaminase (Gemcitabine)
   Gemcitabine + Water + proton -> 2,2-Difluorodeoxyuridine + Ammonium  (cytoplasm)
   Genes: 644283.3.5541.peg
2. B-Galactosidase (Lactulose), Extracellular
   Water + Lactulose -> D-Fructose + D-Galactose  (extracellular)
   Genes: 644283.3.107_8.peg

Others
1. NG,NG-Dimethyl-L-arginine dimethylamidohydrolase, EC 3.5.3.18
   NG,NG-Dimethyl-L-arginine + Water <-> L-citrulline + Dimethylamine  (cytoplasm)
   Genes: g.2745.peg.5206 or g.2745.peg.4088
2. Peptide-methionine thioredoxin-disulfide S-oxidoreductase
   Water + Peptide-L-methionine + Oxidized thioredoxin <-> Peptide-L-methionine (R)-S-oxide + Reduced thioredoxin  (cytoplasm)
   Genes: g.2745.peg.30

Nucleotide sugar metabolism
1. Glucose-1-Phosphate Thymidylyltransferase, EC 2.7.7.24
   dTTP + D-Glucose 1-phosphate + proton -> dTDP-glucose(2-) + Diphosphate  (cytoplasm)
   Genes: g.2745.peg.3438 or g.2745.peg.936
2. DTDPglucose 4, 6-Dehydratase, EC 4.2.1.46
   dTDP-glucose(2-) -> dTDP-4-dehydro-6-deoxy-alpha-D-glucose(2-) + Water  (cytoplasm)
   Genes: g.2745.peg.5050 or g.2745.peg.3687 or g.2745.peg.562

Heparan sulfate degradation
1. B-galactosidase (Lactulose)
   Water + Lactulose -> D-Fructose + D-Galactose  (cytoplasm)
   Genes: 644283.3.2920_16.peg

tRNA Charging
1. glutamyl-tRNA reductase, EC 1.2.1.70
   L-Glutamyl-tRNA(Glu) + proton + Nicotinamide adenine dinucleotide phosphate - reduced -> L-Glutamate 1-semialdehyde + Nicotinamide adenine dinucleotide phosphate + tRNA (Glu)  (cytoplasm)
   Genes: g.2745.peg.5236
2. Glutamyl-tRNA synthetase, EC 6.1.1.17
   ATP + L-glutamate + tRNA (Glu) -> AMP + L-Glutamyl-tRNA(Glu) + Diphosphate  (cytoplasm)
   Genes: g.2745.peg.4455

Tetrahydrobiopterin metabolism
1. GTP Cyclohydrolase I, EC 3.5.4.16
   GTP + Water -> 7,8-dihydroneopterin 3-triphosphate(4-) + Formate + proton  (cytoplasm)
   Genes: 644283.3.2553_1.peg

Miscellaneous
1. Carboxylic Acid Dissociation, EC 4.2.1.1
   Carbon dioxide + Water <-> proton + Bicarbonate  (cytoplasm)
   Genes: g.2745.peg.3752 or g.2745.peg.4261 or g.2745.peg.5159
2. Peroxidase (Multiple Substrates), EC 1.11.1.21, 1.11.1.6, 1.11.1.7
   Hydrogen peroxide + methanol -> formaldehyde + 2 Water  (cytoplasm)
   Genes: g.2745.peg.1040 or g.2745.peg.3742 or g.2745.peg.3742

Squalene and cholesterol synthesis
1. Hydroxymethylglutaryl CoA synthase, EC 2.3.3.10
   Coenzyme A + proton + Hydroxymethylglutaryl-CoA <-> Acetoacetyl-CoA + Acetyl-CoA + Water  (cytoplasm)
   Genes: g.2745.peg.3004 or g.2745.peg.3198
2. Isopentenyl-Diphosphate D-Isomerase, EC 5.3.3.2
   Isopentenyl diphosphate <-> Dimethylallyl diphosphate  (cytoplasm)
   Genes: g.2745.peg.1616

Biosynthesis of siderophore group nonribosomal peptides
1. isochorismatase, EC 3.3.2.1
   Water + Isochorismate -> 2,3-Dihydro-2,3-dihydroxybenzoate + Pyruvate  (cytoplasm)
   Genes: g.2745.peg.2178

O-glycan degradation
1. Sialidase, Cytosol (Neu2)
   GT1b + Water -> N-acetylneuraminate + GD1b  (cytoplasm)
   Genes: g.2745.peg.5138 or g.2745.peg.697 or g.2745.peg.2240 or g.2745.peg.3703 or g.2745.peg.2651 or g.2745.peg.4467

Benzoate degradation
1. 3-oxoadipate enol-lactone hydrolase, EC 3.1.1.24
   5-Oxo-4,5-dihydrofuran-2-acetate + Water -> 3-Oxoadipate + proton  (cytoplasm)
   Genes: g.2745.peg.5917

Vitamin A metabolism
1. Retinol Dehydrogenase (All-Trans), EC 1.1.1.1, 1.1.1.105
   Nicotinamide adenine dinucleotide + All-trans-Retinol <-> proton + Nicotinamide adenine dinucleotide - reduced + All-trans-Retinal  (cytoplasm)
   Genes: g.2745.peg.2405 or g.2745.peg.1430 or g.2745.peg.1246 or g.2745.peg.5960 or g.2745.peg.4998 or g.2745.peg.1752 or g.2745.peg.3938

Carbon fixation in photosynthetic organisms
1. Sedoheptulose 1,7-bisphosphate 1-phosphohydrolase
   Water + Sedoheptulose 1,7-bisphosphate -> hydrogenphosphate + Sedoheptulose 7-phosphate  (cytoplasm)
   Genes: g.2745.peg.1157

Steroid metabolism
1. Steryl-Sulfatase, EC 3.1.6.2
   3beta-hydroxyandrost-5-en-17-one 3-sulfate(1-) + Water -> 3beta-hydroxyandrost-5-en-17-one + proton + sulfate  (cytoplasm)
   Genes: g.2745.peg.2299

ROS detoxification
1. hydrogen peroxide reductase (thioredoxin), EC 1.11.1.7
   Hydrogen peroxide + Reduced thioredoxin -> 2 Water + Oxidized thioredoxin  (cytoplasm)
   Genes: g.2745.peg.1894 or g.2745.peg.5937 or g.2745.peg.5959 or g.2745.peg.5431 or g.2745.peg.2008 or g.2745.peg.6260
2. Hydrogen-Peroxide:Hydrogen-Peroxide Oxidoreductase Ec:1.11.1.6
   2 Hydrogen peroxide -> 2 Water + O2  (cytoplasm)
   Genes: g.2745.peg.1040 or g.2745.peg.3742 or g.2745.peg.1040 or g.2745.peg.3742

Zeatin biosynthesis
1. Thiazole tautomerase (TenI)
   2-[(2R,5Z)-2-Carboxy-4-methylthiazol-5(2H)-ylidene]ethyl phosphate <-> 4-Methyl-5-[2-(phosphonooxy)ethyl]-1,3-thiazole-2-carboxylate  (cytoplasm)
   Genes: 644283.3.3285_3.peg

CoA catabolism
1. ATP:Pantothenate 4-Phosphotransferase, EC 2.7.1.33
   N-[(R)-pantothenoyl]-L-cysteinate + ATP <-> N-((R)-4-Phosphopantothenoyl)-L-cysteine + ADP + proton  (cytoplasm)
   Genes: g.2745.peg.4976

Bile acid synthesis
1. Alcohol Dehydrogenase Bile Acid Biosynthesis
   Nicotinamide adenine dinucleotide + 5beta-cholestane-3alpha,7alpha,26-triol <-> proton + Nicotinamide adenine dinucleotide - reduced + 3alpha,7alpha-dihydroxy-5beta-cholestan-26-al  (cytoplasm)
   Genes: g.2745.peg.5960 or g.2745.peg.1430 or g.2745.peg.2405 or g.2745.peg.1246 or g.2745.peg.3938 or g.2745.peg.1752 or g.2745.peg.4998